FMN biosynthesis in Enterovirga rhinocerotis

Class: Cofactor biosynthesis. Proteins placed by automatic annotation (unreviewed entries).

Sub-pathway: FMN from riboflavin (ATP route)
Step 1 of 1: riboflavin kinase (EC 2.7.1.26); FAD synthase (EC 2.7.7.2). Genes: EV668_3883 (A0A4R7BQV5)
  riboflavin + ATP = FMN + ADP + H(+) [RHEA:14357]
  FMN + ATP + H(+) = FAD + diphosphate [RHEA:17237]
